Lysine degradation - Hujiaoplasma nucleasis
KEGG pathway tbk00310
Organism: Hujiaoplasma nucleasis (Prokaryotes > Bacteria > Mycoplasmatota > Hujiaoplasma)
Genes are placed on KEGG's reference pathway by orthology. The organism may not use every step.
Class: Metabolism > Amino acid metabolism

[Reactions]
  Acetoacetyl-CoA => Acetyl-CoA. 2 Acetyl-CoA <=> CoA + Acetoacetyl-CoA (R00238, EC 2.3.1.9). Catalysed by acetyl-CoA C-acetyltransferase: HF295_04160.
  Enzyme N6-(dihydrolipoyl)lysine => Enzyme N6-(lipoyl)lysine. Enzyme N6-(dihydrolipoyl)lysine + NAD+ <=> Enzyme N6-(lipoyl)lysine + NADH + H+ (R07618, EC 1.8.1.4). Catalysed by dihydrolipoyl dehydrogenase: lpdA (HF295_02465), lpdA (HF295_04805).
  L-Lysine <=> (3S)-3,6-Diaminohexanoate (R00461, EC 5.4.3.2). Catalysed by lysine 2,3-aminomutase: ablA (HF295_06580).
  (3S)-3,6-Diaminohexanoate <=> (3S,5S)-3,5-Diaminohexanoate (R03275, EC 5.4.3.3). Catalysed by beta-lysine 5,6-aminomutase alpha subunit: HF295_06590; beta-lysine 5,6-aminomutase beta subunit: HF295_06595.
  (3S,5S)-3,5-Diaminohexanoate <=> (S)-5-Amino-3-oxohexanoic acid. (3S,5S)-3,5-Diaminohexanoate + H2O + NAD+ <=> (S)-5-Amino-3-oxohexanoic acid + Ammonia + NADH + H+ (R03349, EC 1.4.1.11). Catalysed by L-erythro-3,5-diaminohexanoate dehydrogenase: HF295_06575.
  (S)-5-Amino-3-oxohexanoic acid => Acetoacetate + L-3-Aminobutyryl-CoA. (S)-5-Amino-3-oxohexanoic acid + Acetyl-CoA <=> L-3-Aminobutyryl-CoA + Acetoacetate (R10564, EC 2.3.1.247). Catalysed by 3-keto-5-aminohexanoate cleavage enzyme: HF295_06570.
  L-3-Aminobutyryl-CoA => Crotonoyl-CoA. L-3-Aminobutyryl-CoA <=> Crotonoyl-CoA + Ammonia (R03030, EC 4.3.1.14). Catalysed by 3-aminobutyryl-CoA ammonia-lyase: HF295_06565.
  Acetoacetate + Butanoyl-CoA => Acetoacetyl-CoA. Butanoyl-CoA + Acetoacetate <=> Butanoic acid + Acetoacetyl-CoA (R01365, EC 2.8.3.9). Catalysed by acetate CoA/acetoacetate CoA-transferase alpha subunit: HF295_06555; acetate CoA/acetoacetate CoA-transferase beta subunit: HF295_06560.
  D-Lysine <=> (2R,5S)-2,5-Diaminohexanoate (R02852, EC 5.4.3.3). Catalysed by beta-lysine 5,6-aminomutase alpha subunit: HF295_06590; beta-lysine 5,6-aminomutase beta subunit: HF295_06595.
  (2R,5S)-2,5-Diaminohexanoate <=> 2-Amino-5-oxohexanoate. (2R,5S)-2,5-Diaminohexanoate + H2O + NAD+ <=> 2-Amino-5-oxohexanoate + Ammonia + NADH + H+ (R04687, EC 1.4.1.12). Catalysed by 2,4-diaminopentanoate dehydrogenase: HF295_00050.
  (2R,5S)-2,5-Diaminohexanoate <=> 2-Amino-5-oxohexanoate. (2R,5S)-2,5-Diaminohexanoate + H2O + NADP+ <=> 2-Amino-5-oxohexanoate + Ammonia + NADPH + H+ (R04688, EC 1.4.1.12). Catalysed by 2,4-diaminopentanoate dehydrogenase: HF295_00050.
  4-Trimethylammoniobutanal => 4-Trimethylammoniobutanoate. 4-Trimethylammoniobutanal + NAD+ + H2O <=> 4-Trimethylammoniobutanoate + NADH + H+ (R03283, EC 1.2.1.3). Catalysed by aldehyde dehydrogenase (NAD+): HF295_00860.
